Protein biosynthesis > aminoacyl-tRNA synthetase activities > histidine-tRNA ligase
Brassica napus, MapMan bin assignment (PLAZA 5.0)

Identifier: 17.2.10
Parent bin: Protein biosynthesis > aminoacyl-tRNA synthetase activities

Genes assigned to this bin (6):
A03p33090, A08p24260, BNapus_Darmor_BZH_scaffold_122p00030, BNapus_Darmor_BZH_scaffold_99p00050, C03p40270, C03p77020
